# Pyruvate metabolism - Gimesia aquarii
KEGG pathway gaw00620
Organism: Gimesia aquarii (Prokaryotes > Bacteria > Planctomycetota > Gimesia)
Projected from a reference pathway through KEGG orthologs, so not all of it need apply to this organism.
Only part of this genome's gene assignments is listed here.
Class: Metabolism > Carbohydrate metabolism

Pyruvate oxidation, pyruvate => acetyl-CoA (module M00307, complete in this genome)
(1) Pyruvate + Thiamin diphosphate => 2-(alpha-Hydroxyethyl)thiamine diphosphate. Pyruvate + Thiamin diphosphate <=> 2-(alpha-Hydroxyethyl)thiamine diphosphate + CO2 (R00014, EC 1.2.4.1). Catalysed by pyruvate dehydrogenase E1 component: aceE (V144x_24330).
(2) 2-(alpha-Hydroxyethyl)thiamine diphosphate + Enzyme N6-(lipoyl)lysine <=> [Dihydrolipoyllysine-residue acetyltransferase] S-acetyldihydrolipoyllysine + Thiamin diphosphate (R03270, EC 1.2.4.1). Catalysed by pyruvate dehydrogenase E1 component: aceE.
(3) [Dihydrolipoyllysine-residue acetyltransferase] S-acetyldihydrolipoyllysine <=> Acetyl-CoA + Enzyme N6-(dihydrolipoyl)lysine. Acetyl-CoA + Enzyme N6-(dihydrolipoyl)lysine <=> CoA + [Dihydrolipoyllysine-residue acetyltransferase] S-acetyldihydrolipoyllysine (R02569, EC 2.3.1.12). Catalysed by pyruvate dehydrogenase E2 component (dihydrolipoyllysine-residue acetyltransferase): aceF (V144x_24320).
- Alternative to steps 1-3: Pyruvate => Acetyl-CoA. Pyruvate + CoA + NAD+ <=> Acetyl-CoA + CO2 + NADH + H+ (R00209, EC 1.2.1.104). Catalysed by pyruvate dehydrogenase E1 component: aceE; dihydrolipoyl dehydrogenase: lpd (V144x_16320), lpdA (V144x_24310); pyruvate dehydrogenase E2 component (dihydrolipoyllysine-residue acetyltransferase): aceF. Alternatively: 2 Reduced ferredoxin + Acetyl-CoA + CO2 + 2 H+ <=> 2 Oxidized ferredoxin + Pyruvate + CoA (R01196, EC 1.2.7.11). Catalysed by 2-oxoglutarate/2-oxoacid ferredoxin oxidoreductase subunit alpha: korA (V144x_07410); 2-oxoglutarate/2-oxoacid ferredoxin oxidoreductase subunit beta: korB (V144x_07420).
(4) Enzyme N6-(dihydrolipoyl)lysine <=> Enzyme N6-(lipoyl)lysine. Enzyme N6-(dihydrolipoyl)lysine + NAD+ <=> Enzyme N6-(lipoyl)lysine + NADH + H+ (R07618, EC 1.8.1.4). Catalysed by dihydrolipoyl dehydrogenase: lpd, lpdA.

Phosphate acetyltransferase-acetate kinase pathway, acetyl-CoA => acetate (module M00579, complete in this genome)
(1) Acetyl-CoA <=> Acetyl phosphate. Acetyl-CoA + Orthophosphate <=> CoA + Acetyl phosphate (R00230, EC 2.3.1.8). Catalysed by putative phosphotransacetylase: pduL (V144x_11560).
(2) Acetyl phosphate <=> Acetate. ATP + Acetate <=> ADP + Acetyl phosphate (R00315, EC 2.7.2.1). Catalysed by acetate kinase: ackA_1 (V144x_11530), ackA_2 (V144x_22720).

Further reactions
- Pyruvate <=> Phosphoenolpyruvate. ATP + Pyruvate + Orthophosphate <=> AMP + Phosphoenolpyruvate + Diphosphate (R00206, EC 2.7.9.1). Catalysed by pyruvate, orthophosphate dikinase: ppdK (V144x_46270).
- Oxaloacetate <=> (S)-Malate. (S)-Malate + NAD+ <=> Oxaloacetate + NADH + H+ (R00342, EC 1.1.1.37). Catalysed by malate dehydrogenase: mdh (V144x_24280).
- Pyruvate <=> Phosphoenolpyruvate. ATP + Pyruvate + H2O <=> AMP + Phosphoenolpyruvate + Orthophosphate (R00199, EC 2.7.9.2). Catalysed by pyruvate, water dikinase: ppsA_1 (V144x_26320).
- Phosphoenolpyruvate => Pyruvate. ATP + Pyruvate <=> ADP + Phosphoenolpyruvate (R00200, EC 2.7.1.40). Catalysed by pyruvate kinase: pyk (V144x_03210).
- Acetyl phosphate => Acetate. Acetyl phosphate + H2O <=> Acetate + Orthophosphate (R00317, EC 3.6.1.7). Catalysed by acylphosphatase: yccX (V144x_20970).
- Acetate <=> Acetyl adenylate. ATP + Acetate <=> Diphosphate + Acetyl adenylate (R00316, EC 6.2.1.1). Catalysed by acetyl-CoA synthetase: acsA (V144x_56750).
- Acetyl adenylate <=> Acetyl-CoA. Acetyl adenylate + CoA <=> AMP + Acetyl-CoA (R00236, EC 6.2.1.1). Catalysed by acetyl-CoA synthetase: acsA.
- Acetyl-CoA => Acetoacetyl-CoA. 2 Acetyl-CoA <=> CoA + Acetoacetyl-CoA (R00238, EC 2.3.1.9). Catalysed by acetyl-CoA C-acetyltransferase: thlA (V144x_23910).
- Pyruvate => Oxaloacetate. ATP + Pyruvate + HCO3- <=> ADP + Orthophosphate + Oxaloacetate (R00344, EC 6.4.1.1). Catalysed by pyruvate carboxylase: cfiB (V144x_15250).
- Acetyl-CoA => Malonyl-CoA. ATP + Acetyl-CoA + HCO3- <=> ADP + Orthophosphate + Malonyl-CoA (R00742, EC 6.4.1.2). Catalysed by acetyl-CoA carboxylase, biotin carboxylase subunit: accC (V144x_54650); acetyl-CoA carboxylase carboxyl transferase subunit beta: accD (V144x_33610); acetyl-CoA carboxylase biotin carboxyl carrier protein: accB (V144x_54660).
- Acetyl-CoA => alpha-Isopropylmalate. alpha-Isopropylmalate + CoA <=> Acetyl-CoA + 3-Methyl-2-oxobutanoic acid + H2O (R01213, EC 2.3.3.13). Catalysed by 2-isopropylmalate synthase: leuA_1 (V144x_20550), leuA_2 (V144x_23490), leuA_3 (V144x_38480).
- Oxaloacetate <=> Phosphoenolpyruvate. ATP + Oxaloacetate <=> ADP + Phosphoenolpyruvate + CO2 (R00341, EC 4.1.1.49). Catalysed by phosphoenolpyruvate carboxykinase (ATP): pckA (V144x_38710).
- Phosphoenolpyruvate => Pyruvate. Nucleoside triphosphate + Pyruvate <=> NDP + Phosphoenolpyruvate (R02320, EC 2.7.1.40). Catalysed by pyruvate kinase: pyk.
- (S)-Malate <=> Fumarate. (S)-Malate <=> Fumarate + H2O (R01082, EC 4.2.1.2). Catalysed by fumarate hydratase, class II: fumC (V144x_56350).
- (S)-Lactate <=> Pyruvate. (S)-Lactate + NAD+ <=> Pyruvate + NADH + H+ (R00703, EC 1.1.1.27). Catalysed by L-lactate dehydrogenase: ldh (V144x_11450).
- Acetaldehyde <=> Acetate. Acetaldehyde + NAD+ + H2O <=> Acetate + NADH + H+ (R00710, EC 1.2.1.3). Catalysed by aldehyde dehydrogenase (NAD+): aldA (V144x_21660), betB (V144x_28270).
- Ethanol <=> Acetaldehyde. Ethanol + NAD+ <=> Acetaldehyde + NADH + H+ (R00754, EC 1.1.1.1). Catalysed by alcohol dehydrogenase, propanol-preferring: adhT (V144x_21890).
- Methylglyoxal <=> (S)-Lactaldehyde. (S)-Lactaldehyde + NADP+ <=> Methylglyoxal + NADPH + H+ (R02260, EC 1.1.1.283). Catalysed by methylglyoxal/glyoxal reductase: yvgN (V144x_08390).

Modules complete in this genome
- Phosphate acetyltransferase-acetate kinase pathway, acetyl-CoA => acetate (M00579)
- Pyruvate oxidation, pyruvate => acetyl-CoA (M00307)
